# Taurine and hypotaurine metabolism - Spirosoma rhododendri
KEGG pathway srho00430
Organism: Spirosoma rhododendri (Prokaryotes > Bacteria > Bacteroidota > Spirosoma)
Genes are placed on KEGG's reference pathway by orthology. The organism may not use every step.
Class: Metabolism > Metabolism of other amino acids

Reactions:
  Taurine => 5-L-Glutamyl-taurine. (5-L-Glutamyl)-peptide + Taurine <=> Peptide + 5-L-Glutamyl-taurine (R01687, EC 2.3.2.2). Catalysed by gamma-glutamyltranspeptidase / glutathione hydrolase: ggt (HH216_03705).
  L-Alanine <=> Pyruvate. L-Alanine + NAD+ + H2O <=> Pyruvate + Ammonia + NADH + H+ (R00396, EC 1.4.1.1). Catalysed by alanine dehydrogenase: ald (HH216_22365), HH216_22665.
